# Valine, leucine and isoleucine degradation - Desulfovectis peckii JCM 17209
KEGG pathway dpk00280
Organism: Desulfovectis peckii JCM 17209
The steps and any description are KEGG's general ones. This genome's genes are matched to them by orthology.
Only part of this genome's gene assignments is listed here.
Class: Metabolism > Amino acid metabolism

Reactions
* Enzyme N6-(dihydrolipoyl)lysine => Enzyme N6-(lipoyl)lysine. Enzyme N6-(dihydrolipoyl)lysine + NAD+ <=> Enzyme N6-(lipoyl)lysine + NADH + H+ (R07618, EC 1.8.1.4). Catalysed by dihydrolipoyl dehydrogenase: lpdA (JCM17209_09220).
